Aliivibrio_sp__A31_bc75__testmultiplegenomes_RAST_fbamodel_SEED_model (TheMEMOLab/SalmonMicrobialGenomeAtlas_SMGA): Carbon fixation in photosynthetic organisms
Organism: Aliivibrio sp.
3 reactions and 4 genes.
The model file names no subsystems; reactions are grouped by the subsystem or pathway that their identifiers have in BiGG, VMH, KEGG or MetaCyc, so a group may be only a fragment of its pathway.

reaction | equation | compartment | EC | gene rule | PMID
Sedoheptulose 1,7-bisphosphate D-glyceraldehyde-3-phosphate-lyase | Sedoheptulose 1,7-bisphosphate <-> Glycerone-phosphate + D-Erythrose4-phosphate | cytosol_0 | 4.1.2.-, 4.1.2.13 | Aliivibrio_sp._A31_bc75__testmultiplegenomes.RAST.CDS.2338 | -
D Fructose 6 phosphate D glyceraldehyde 3 phosphate glycolaldehyde transferase | D-fructose-6-phosphate + Glyceraldehyde3-phosphate <-> D-Xylulose5-phosphate + D-Erythrose4-phosphate | cytosol_0 | 2.2.1.1 | Aliivibrio_sp._A31_bc75__testmultiplegenomes.RAST.CDS.3284 or Aliivibrio_sp._A31_bc75__testmultiplegenomes.RAST.CDS.2335 | -
ATP:D-ribulose-5-phosphate 1-phosphotransferase | ATP + D-Ribulose5-phosphate -> ADP + H+ + D-Ribulose 1,5-bisphosphate | cytosol_0 | 2.7.1.19 | Aliivibrio_sp._A31_bc75__testmultiplegenomes.RAST.CDS.1681 | -